AGORA2 Bacillus halotolerans RRC 101: Terpenoid backbone biosynthesis
Organism: Bacillus halotolerans RRC 101
20 reactions and 16 genes.

- Glyceraldehyde 3-phosphate + H+ + Pyruvate -> CO2 + 1-deoxy-D-xylulose 5-phosphate in the cytosol. 1-deoxy-D-xylulose 5-phosphate synthase (EC 4.1.3.37), encoded by L236_RS0111755 or WP_024122007.1.
- 1-deoxy-D-xylulose 5-phosphate + H+ + NADPH <-> 2-C-methyl-D-erythritol 4-phosphate + NADP+ in the cytosol. 1-deoxy-D-xylulose reductoisomerase, reversible (EC 1.1.1.267), encoded by L236_RS0108345 or WP_024121423.1.
- 2-C-methyl-D-erythritol 4-phosphate + CTP + H+ -> 4-(cytidine 5-diphospho)-2-C-methyl-D-erythritol + Diphosphate in the cytosol. 2-C-methyl-D-erythritol 4-phosphate cytidylyltransferase (EC 2.7.7.60), no gene assigned.
- 4-(cytidine 5-diphospho)-2-C-methyl-D-erythritol + ATP -> 2-phospho-4-(cytidine 5-diphospho)-2-C-methyl-D-erythritol + ADP + H+ in the cytosol. 4-(cytidine 5-diphospho)-2-C-methyl-D-erythritol kinase (EC 2.7.1.148), encoded by L236_RS0121290.
- 2-phospho-4-(cytidine 5-diphospho)-2-C-methyl-D-erythritol -> 2-C-methyl-D-erythritol 2,4-cyclodiphosphate + CMP in the cytosol. 2-C-methyl-D-erythritol 2,4-cyclodiphosphate synthase (EC 4.6.1.12), no gene assigned.
- 2-C-methyl-D-erythritol 2,4-cyclodiphosphate + NADH -> 1-hydroxy-2-methyl-2-(E)-butenyl 4-diphosphate + H2O + NAD+ in the cytosol. 2C-methyl-D-erythritol 2,4 cyclodiphosphate dehydratase (EC 1.17.7.1), encoded by L236_RS0112170.
- 1-hydroxy-2-methyl-2-(E)-butenyl 4-diphosphate + H+ + NADH -> Dimethylallyl diphosphate + H2O + NAD+ in the cytosol. 1-hydroxy-2-methyl-2-(E)-butenyl 4-diphosphate reductase (dmpp) (EC 1.17.1.2), encoded by WP_024122079.1 or L236_RS0112215.
- 1-hydroxy-2-methyl-2-(E)-butenyl 4-diphosphate + H+ + NADPH <-> Dimethylallyl diphosphate + H2O + NADP+ in the cytosol. 4-hydroxy-3-methylbut-2-enyl diphosphate reductase (NADP), reversible (EC 1.17.1.2), encoded by L236_RS0112215 or WP_024122079.1.
- Dimethylallyl diphosphate + Leachianone G <-> Diphosphate + Sophoraflavanone G in the cytosol. dimethylallyl-diphosphate:leachianone-G 2-dimethylallyltransferase, encoded by WP_024121494.1 or L236_RS0108765.
- Dimethylallyl diphosphate + Naringenin <-> Flavaprenin + Diphosphate in the cytosol. dimethylallyl-diphosphate:naringenin 8-dimethylallyltransferase, encoded by L236_RS0119575.
- 1-hydroxy-2-methyl-2-(E)-butenyl 4-diphosphate + H+ + NADH -> H2O + Isopentenyl diphosphate + NAD+ in the cytosol. 1-hydroxy-2-methyl-2-(E)-butenyl 4-diphosphate reductase (ipdp) (EC 1.17.1.2), encoded by WP_024122079.1 or L236_RS0112215.
- 2-trans,6-trans,10-trans-geranylgeranyl diphosphate(3-) + Isopentenyl diphosphate -> all-trans-Pentaprenyl diphosphate + Diphosphate in the cytosol. geranylgeranyltranstransferase (EC 2.5.1.81), encoded by (L236_RS0110910 or hepT) or L236_RS0110920.
- Isopentenyl diphosphate + all-trans-Pentaprenyl diphosphate -> all-trans-Hexaprenyl diphosphate + Diphosphate in the cytosol. trans-pentaprenyltranstransferase (EC 2.5.1.90), encoded by (hepT or L236_RS0110910) or L236_RS0110920.
- all-trans-Hexaprenyl diphosphate + Isopentenyl diphosphate -> all-trans-Heptaprenyl diphosphate + Diphosphate in the cytosol. trans-hexaprenyltranstransferase (EC 2.5.1.30), encoded by (L236_RS0110910 or hepT) and L236_RS0110920.
- all-trans-Heptaprenyl diphosphate + Isopentenyl diphosphate -> all-trans-Octaprenyl diphosphate + Diphosphate in the cytosol. all-trans-Heptaprenyltransferase (EC 2.5.1.90), no gene assigned.
- 1-hydroxy-2-methyl-2-(E)-butenyl 4-diphosphate + H+ + NADPH -> H2O + Isopentenyl diphosphate + NADP+ in the cytosol. isopentenyl-diphosphateNAD(P)+ oxidoreductase (EC 1.17.1.2), encoded by L236_RS0112215 or WP_024122079.1.
- 2 2-trans,6-trans,10-trans-geranylgeranyl diphosphate(3-) <-> Prephytoene diphosphate + Diphosphate in the cytosol. geranylgeranyltransferase (EC 2.5.1.32), encoded by WP_024120856.1.
- Prephytoene diphosphate <-> Phytoene + Diphosphate in the cytosol. geranylgeranyltransferase (EC 2.5.1.32), encoded by WP_024120856.1.
- Prephytoene diphosphate <-> 15-cis-Phytoene + Diphosphate in the cytosol. geranylgeranyltransferase (EC 2.5.1.32), encoded by WP_024120856.1.
- H2O + O2 + Prenyl-L-cysteine -> L-cysteine + Hydrogen peroxide + Prenal in the cytosol. S-prenyl-L-cysteine:oxygen oxidoreductase, encoded by WP_024121777.1.